One subsystem of Path2Models BMID000000141145, a genome-scale metabolic model of Tetrahymena thermophila (strain SB210): 16 reactions and 17 genes.
The model assigns no subsystems; reactions are grouped by the KEGG pathway of their KEGG reaction, so a group may be only a fragment of its pathway. Arrows are two-way because the pipeline did not curate directions.

- D-fructofuranose 1,6-bisphosphate(4-) ⇌ D-glyceraldehyde 3-phosphate + glycerone phosphate in the intracellular. D-fructose-1,6-bisphosphate D-glyceraldehyde-3-phosphate-lyase (glycerone-phosphate-forming) (EC 4.1.2.13), encoded by TTHERM_00487090.
- D-glyceraldehyde 3-phosphate + acetaldehyde ⇌ 2-deoxy-D-ribofuranose 5-phosphate(2-) in the intracellular. 2-deoxy-D-ribose-5-phosphate acetaldehyde-lyase (D-glyceraldehyde-3-phosphate-forming) (EC 4.1.2.4), encoded by TTHERM_00191620.
- H(+) + 2-deoxy-D-ribofuranose 5-phosphate(2-) + ADP ⇌ ATP + Deoxyribose in the intracellular. R02750 (EC 2.7.1.15), encoded by TTHERM_00312950.
- sedoheptulose 7-phosphate(2-) + D-glyceraldehyde 3-phosphate ⇌ D-xylulose 5-phosphate(2-) + D-ribose 5-phosphate in the intracellular. Sedoheptulose-7-phosphate:D-glyceraldehyde-3-phosphate glycolaldehyde transferase (EC 2.2.1.1), encoded by TTHERM_00112550.
- H(+) + AMP + 5-phosphoribosyl diphosphate ⇌ ATP + D-ribose 5-phosphate in the intracellular. ATP:D-ribose-5-phosphate diphosphotransferase (EC 2.7.6.1), encoded by TTHERM_00522760 or TTHERM_00537300.
- H(+) + ADP + D-ribose 5-phosphate ⇌ ATP + beta-D-ribose in the intracellular. ATP:D-ribose 5-phosphotransferase (EC 2.7.1.15), encoded by TTHERM_00312950.
- D-ribulose 5-phosphate(2-) ⇌ D-ribose 5-phosphate in the intracellular. D-ribose-5-phosphate aldose-ketose-isomerase (EC 5.3.1.20, 5.3.1.6), encoded by TTHERM_00411870.
- alpha-D-ribose 1-phosphate(2-) ⇌ D-ribose 5-phosphate in the intracellular. D-Ribose 1,5-phosphomutase (EC 5.4.2.2, 5.4.2.7), encoded by TTHERM_00577080.
- D-xylulose 5-phosphate(2-) ⇌ D-ribulose 5-phosphate(2-) in the intracellular. D-Ribulose-5-phosphate 3-epimerase (EC 5.1.3.1), encoded by TTHERM_00492730.
- D-xylulose 5-phosphate(2-) + D-erythrose 4-phosphate(2-) ⇌ D-glyceraldehyde 3-phosphate + beta-D-fructofuranose 6-phosphate(2-) in the intracellular. D-Fructose 6-phosphate:D-glyceraldehyde-3-phosphate glycolaldehyde transferase (EC 2.2.1.1), encoded by TTHERM_00112550.
- D-erythrose 4-phosphate(2-) + beta-D-fructofuranose 6-phosphate(2-) ⇌ sedoheptulose 7-phosphate(2-) + D-glyceraldehyde 3-phosphate in the intracellular. sedoheptulose-7-phosphate:D-glyceraldehyde-3-phosphate glyceronetransferase (EC 2.2.1.2), encoded by TTHERM_00043910.
- H(+) + D-fructofuranose 1,6-bisphosphate(4-) + ADP ⇌ ATP + beta-D-fructofuranose 6-phosphate(2-) in the intracellular. ATP:D-fructose-6-phosphate 1-phosphotransferase (EC 2.7.1.11), encoded by TTHERM_00170320 or TTHERM_00338460 or TTHERM_00058590 or TTHERM_01035580.
- H2O + D-fructofuranose 1,6-bisphosphate(4-) ⇌ beta-D-fructofuranose 6-phosphate(2-) + phosphate in the intracellular. D-Fructose-1,6-bisphosphate 1-phosphohydrolase (EC 3.1.3.11), encoded by TTHERM_00058590 or TTHERM_01035580 or TTHERM_00170320 or TTHERM_00338460.
- beta-D-fructofuranose 6-phosphate(2-) ⇌ alpha-D-glucose 6-phosphate(2-) in the intracellular. alpha-D-Glucose 6-phosphate ketol-isomerase (EC 5.3.1.9), encoded by TTHERM_01108660 or TTHERM_01108680 or TTHERM_01108700.
- alpha-D-glucose 6-phosphate(2-) ⇌ beta-D-glucose 6-phosphate(2-) in the intracellular. alpha-D-Glucose 6-phosphate ketol-isomerase (EC 5.1.3.15, 5.3.1.9), encoded by TTHERM_01108660 or TTHERM_01108680 or TTHERM_01108700.
- H(+) + AMP + D-fructofuranose 1,6-bisphosphate(4-) ⇌ ADP + beta-D-fructofuranose 6-phosphate(2-) in the intracellular. ADP:D-fructose-6-phosphate 1-phosphotransferase (EC 2.7.1.146), encoded by TTHERM_00058590 or TTHERM_00170320 or TTHERM_00338460 or TTHERM_01035580.

Genes: TTHERM_00487090, TTHERM_00170320, TTHERM_00338460, TTHERM_00058590, TTHERM_01035580, TTHERM_01108660, TTHERM_01108680, TTHERM_01108700, TTHERM_00312950, TTHERM_00191620, TTHERM_00522760, TTHERM_00537300, TTHERM_00112550, TTHERM_00411870, TTHERM_00492730, TTHERM_00043910, TTHERM_00577080

Subsystem: Pentose phosphate pathway